Peroxisome - Pseudomonas paraeruginosa PA7
KEGG pathway pap04146
Organism: Pseudomonas paraeruginosa PA7 (Prokaryotes > Bacteria > other Gammaproteobacteria > Pseudomonas)
The steps and any description are KEGG's general ones. This genome's genes are matched to them by orthology.
Class: Cellular Processes > Transport and catabolism

Genes
* PSPA7_4191: hypothetical protein [K01796; EC 5.1.99.4]
* fadD2 (PSPA7_1824): long-chain-fatty-acid--CoA ligase [K01897; EC 6.2.1.3]
* fadD1 (PSPA7_1825): long-chain-fatty-acid--CoA ligase [K01897; EC 6.2.1.3]
* PSPA7_3656: putative AMP-binding enzyme [K01897; EC 6.2.1.3]
* PSPA7_3472: hypothetical protein [K03426; EC 3.6.1.22]
* PSPA7_2132: hypothetical protein [K00803; EC 2.5.1.26]
* PSPA7_2583: isocitrate dehydrogenase, NADP-dependent [K00031; EC 1.1.1.42]
* icd (PSPA7_2584): isocitrate dehydrogenase, NADP-dependent [K00031; EC 1.1.1.42]
* PSPA7_3278: hydroxymethylglutaryl-CoA lyase [K01640; EC 4.1.3.4]
* katA (PSPA7_0864): catalase [K03781; EC 1.11.1.6]
* katE (PSPA7_3160): catalase HPII [K03781; EC 1.11.1.6]
* katB (PSPA7_5253): catalase [K03781; EC 1.11.1.6]
* PSPA7_5254: catalase [K03781; EC 1.11.1.6]
* sodB (PSPA7_4937): superoxide dismutase [K04564; EC 1.15.1.1]
* PSPA7_5082: superoxide dismutase [Mn] (General stress protein 24)(GSP24) [K04564; EC 1.15.1.1]
